Organism: Labilithrix luteola. Proteins placed by automatic annotation (unreviewed entries).

Sub-pathway: IMP from 5-formamido-1-(5-phospho-D-ribosyl)imidazole-4-carboxamide
Step 1 of 1: IMP cyclohydrolase (EC 3.5.4.10); phosphoribosylaminoimidazolecarboxamide formyltransferase (EC 2.1.2.3). Genes: purH (AKJ09_09740, A0A0K1QBN1)
  IMP + H2O = 5-formamido-1-(5-phospho-D-ribosyl)imidazole-4-carboxamide [RHEA:18445]
  (6R)-10-formyltetrahydrofolate + 5-amino-1-(5-phospho-beta-D-ribosyl)imidazole-4-carboxamide = 5-formamido-1-(5-phospho-D-ribosyl)imidazole-4-carboxamide + (6S)-5,6,7,8-tetrahydrofolate [RHEA:22192]

Sub-pathway: N(1)-(5-phospho-D-ribosyl)glycinamide from 5-phospho-alpha-D-ribose 1-diphosphate
Step 1 of 2: amidophosphoribosyltransferase (EC 2.4.2.14). Genes: purF (AKJ09_10333, A0A0K1QE14)
  5-phospho-beta-D-ribosylamine + L-glutamate + diphosphate = 5-phospho-alpha-D-ribose 1-diphosphate + L-glutamine + H2O [RHEA:14905]
Step 2 of 2: phosphoribosylamine--glycine ligase (EC 6.3.4.13). Genes: purD (AKJ09_07972, A0A0K1Q6G9), purD (AKJ09_11102, A0A0K1QFA1)
  5-phospho-beta-D-ribosylamine + glycine + ATP = N(1)-(5-phospho-beta-D-ribosyl)glycinamide + ADP + phosphate + H(+) [RHEA:17453]

Sub-pathway: N(2)-formyl-N(1)-(5-phospho-D-ribosyl)glycinamide from N(1)-(5-phospho-D-ribosyl)glycinamide (10-formyl THF route)
Step 1 of 1: phosphoribosylglycinamide formyltransferase 1 (EC 2.1.2.2). Genes: purN (AKJ09_09986, A0A0K1QC71)
  N(1)-(5-phospho-beta-D-ribosyl)glycinamide + (6R)-10-formyltetrahydrofolate = N(2)-formyl-N(1)-(5-phospho-beta-D-ribosyl)glycinamide + (6S)-5,6,7,8-tetrahydrofolate + H(+) [RHEA:15053]

Sub-pathway: 5-amino-1-(5-phospho-D-ribosyl)imidazole from N(2)-formyl-N(1)-(5-phospho-D-ribosyl)glycinamide
Step 1 of 2: phosphoribosylformylglycinamidine synthase (EC 6.3.5.3). Genes: purS (AKJ09_03587, A0A0K1PTQ2), purL (AKJ09_05214, A0A0K1PYE6)
  N(2)-formyl-N(1)-(5-phospho-beta-D-ribosyl)glycinamide + L-glutamine + ATP + H2O = 2-formamido-N(1)-(5-O-phospho-beta-D-ribosyl)acetamidine + L-glutamate + ADP + phosphate + H(+) [RHEA:17129]
Step 1 of 2: phosphoribosylformylglycinamidine synthase (EC 6.3.5.3); glutaminase (EC 3.5.1.2). Genes: purQ (AKJ09_05218, A0A0K1PZH2)
  N(2)-formyl-N(1)-(5-phospho-beta-D-ribosyl)glycinamide + L-glutamine + ATP + H2O = 2-formamido-N(1)-(5-O-phospho-beta-D-ribosyl)acetamidine + L-glutamate + ADP + phosphate + H(+) [RHEA:17129]
  L-glutamine + H2O = L-glutamate + NH4(+) [RHEA:15889]
Step 2 of 2: phosphoribosylformylglycinamidine cyclo-ligase (EC 6.3.3.1). Genes: purM (AKJ09_09987, A0A0K1QC49)
  2-formamido-N(1)-(5-O-phospho-beta-D-ribosyl)acetamidine + ATP = 5-amino-1-(5-phospho-beta-D-ribosyl)imidazole + ADP + phosphate + H(+) [RHEA:23032]

Sub-pathway: 5-amino-1-(5-phospho-D-ribosyl)imidazole-4-carboxylate from 5-amino-1-(5-phospho-D-ribosyl)imidazole (N5-CAIR route)
Step 1 of 2: 5-(carboxyamino)imidazole ribonucleotide synthase (EC 6.3.4.18). Genes: purK (AKJ09_07516, A0A0K1Q545)
  5-amino-1-(5-phospho-beta-D-ribosyl)imidazole + hydrogencarbonate + ATP = 5-carboxyamino-1-(5-phospho-D-ribosyl)imidazole + ADP + phosphate + 2 H(+) [RHEA:19317]
Step 2 of 2: 5-(carboxyamino)imidazole ribonucleotide mutase (EC 5.4.99.18). Genes: purE (AKJ09_07515, A0A0K1Q5C4)
  5-carboxyamino-1-(5-phospho-D-ribosyl)imidazole + H(+) = 5-amino-1-(5-phospho-D-ribosyl)imidazole-4-carboxylate [RHEA:13193]

Sub-pathway: 5-amino-1-(5-phospho-D-ribosyl)imidazole-4-carboxamide from 5-amino-1-(5-phospho-D-ribosyl)imidazole-4-carboxylate
Step 1 of 2: phosphoribosylaminoimidazolesuccinocarboxamide synthase (EC 6.3.2.6). Genes: purC (AKJ09_03586, A0A0K1PTS7)
  5-amino-1-(5-phospho-D-ribosyl)imidazole-4-carboxylate + L-aspartate + ATP = (2S)-2-[5-amino-1-(5-phospho-beta-D-ribosyl)imidazole-4-carboxamido]succinate + ADP + phosphate + 2 H(+) [RHEA:22628]
Step 2 of 2: adenylosuccinate lyase (EC 4.3.2.2). Genes: AKJ09_03017 (A0A0K1PS47)
  N(6)-(1,2-dicarboxyethyl)-AMP = fumarate + AMP [RHEA:16853]
  (2S)-2-[5-amino-1-(5-phospho-beta-D-ribosyl)imidazole-4-carboxamido]succinate = 5-amino-1-(5-phospho-beta-D-ribosyl)imidazole-4-carboxamide + fumarate [RHEA:23920]

Pathway: IMP biosynthesis via de novo pathway (purine metabolism) in Labilithrix luteola.
